A KEGG organism pathway
Organism: Coffea arabica (coffee) (Eukaryotes > Plants > Eudicots > Madder family)
The steps and any description are KEGG's general ones. This genome's genes are matched to them by orthology.
Only part of this genome's gene assignments is listed here.

Reactions:
- 5-Aminolevulinate => Porphobilinogen. 2 5-Aminolevulinate <=> Porphobilinogen + 2 H2O (R00036, EC 4.2.1.24). Catalysed by porphobilinogen synthase: 113703773.
- Uroporphyrinogen III => Coproporphyrinogen III. Uroporphyrinogen III <=> Coproporphyrinogen III + 4 CO2 (R03197, EC 4.1.1.37). Catalysed by uroporphyrinogen decarboxylase: 113730268.
- Uroporphyrinogen I => Coproporphyrinogen I. Uroporphyrinogen I <=> Coproporphyrinogen I + 4 CO2 (R04972, EC 4.1.1.37). Catalysed by uroporphyrinogen decarboxylase: 113730268.
- Protoporphyrin => Magnesium protoporphyrin. ATP + Protoporphyrin + Magnesium cation + H2O <=> ADP + Orthophosphate + Magnesium protoporphyrin + 2 H+ (R03877, EC 6.6.1.1). Catalysed by magnesium chelatase subunit H: 113694841.
- Heme => Biliverdin + Fe2+. Heme + 6 Reduced ferredoxin + 3 Oxygen + 6 H+ <=> Biliverdin + Fe2+ + CO + 6 Oxidized ferredoxin + 3 H2O (R11579, EC 1.14.15.20). Catalysed by heme oxygenase (biliverdin-producing, ferredoxin): 113696130.

This pathway is Porphyrin metabolism - Coffea arabica (coffee).
KEGG pathway carb00860
Class: Metabolism > Metabolism of cofactors and vitamins

Modules complete in this genome:
- Heme biosynthesis, plants and bacteria, glutamate => heme (M00121)
